Biosynthesis of unsaturated fatty acids in Plasmodium falciparum (isolate 3D7)
Subsystem of Path2Models BMID000000140319, a genome-scale metabolic model of Plasmodium falciparum (isolate 3D7). It holds 10 reactions and 19 genes.
The model assigns no subsystems; reactions are grouped by the KEGG pathway of their KEGG reaction, so a group may be only a fragment of its pathway. Arrows are two-way because the pipeline did not curate directions.

1. R07765, EC 1.3.1.93
   H(+) + NADH(2-) + (2E)-Octadecenoyl-[acp] ⇌ Octadecanoyl-[acyl-carrier protein] + NAD(+)  (intracellular)
   Genes: PFF0730c or PF11_0370

2. Acyl-[acyl-carrier-protein],hydrogen-donor:oxygen oxidoreductase, EC 1.14.19.2
   Oleoyl-[acyl-carrier protein] + 2 H2O + an oxidized electron acceptor ⇌ Octadecanoyl-[acyl-carrier protein] + AH2 + dioxygen  (intracellular)
   Genes: PFE0555w

3. steroyl-CoA,hydrogen-donor:oxygen oxidoreductase, EC 1.14.19.1
   2 H(+) + 2 ferrocytochrome b5 + stearoyl-CoA(4-) + dioxygen ⇌ 2 ferricytochrome b5 + 2 H2O + oleoyl-CoA(4-)  (intracellular)
   Genes: PFE0555w or MetaCyc_PFE0555W_MONOMER

4. R07764, EC 4.2.1.134
   H2O + (2E)-Octadecenoyl-[acp] ⇌ 3-Hydroxyoctadecanoyl-[acp]  (intracellular)
   Genes: PF13_0128 or MAL13P1_168

5. R07763, EC 1.1.1.100
   H(+) + 3-Oxostearoyl-[acp] + NADPH ⇌ 3-Hydroxyoctadecanoyl-[acp] + NADP(+)  (intracellular)
   Genes: PFI1125c

6. R07759, EC 1.1.1.-, 1.1.1.211, 1.1.1.330
   H(+) + 3-oxooctadecanoyl-CoA(4-) + NADPH ⇌ 3-hydroxyoctadecanoyl-CoA(4-) + NADP(+)  (intracellular)
   Genes: PFI1125c

7. R07760, EC 4.2.1.-, 4.2.1.134, 4.2.1.17, 4.2.1.74
   H2O + trans-2-octadecenoyl-CoA(4-) ⇌ 3-hydroxyoctadecanoyl-CoA(4-)  (intracellular)
   Genes: MAL13P1_168

8. R07761, EC 1.3.1.-, 1.3.1.38
   H(+) + NADPH + trans-2-octadecenoyl-CoA(4-) ⇌ stearoyl-CoA(4-) + NADP(+)  (intracellular)
   Genes: PF11_0370

9. R07762, EC 2.3.1.179, 2.3.1.199, 2.3.1.41
   CO(2) + 3-Oxostearoyl-[acp] + holo-[acyl-carrier protein] ⇌ carboxyacetyl-[acyl-carrier protein] + palmitoyl-[acyl-carrier protein]  (intracellular)
   Genes: PFF1275c

10. Palmitoyl-CoA hydrolase, EC 3.1.2.2, 3.1.2.22
   H2O + palmitoyl-CoA ⇌ H(+) + palmitate + CoA  (intracellular)
   Genes: PF07_0129 or PF14_0751 or PF14_0761 or PFB0685c or PFB0695c or PFC0050c or PFD0085c or PFE1250w or PFL0035c or PFL1880w or PFL2570w

Genes: PFF0730c, PF11_0370, PF13_0128, MAL13P1_168, PFF1275c, PFI1125c, PFE0555w, MetaCyc_PFE0555W_MONOMER, PF07_0129, PF14_0751, PF14_0761, PFB0685c, PFB0695c, PFC0050c, PFD0085c, PFE1250w, PFL0035c, PFL1880w, PFL2570w